TCA cycle in Polyangium aurulentum SDU3-1

Genome GCF_005144635.2 (Myxococcota); 13 of 16 orthologous groups present.

- GltA, Citrate synthase (COG0372; EC 2.3.3.16): E8A73_RS11405 (WP_235880303.1, 433 aa), E8A73_RS41890 (WP_136924661.1, 383 aa), E8A73_RS41895 (WP_275976828.1, 428 aa)
  oxaloacetate + acetyl-CoA + H2O = citrate + CoA + H(+)
- AcnA, Aconitase A (COG1048; EC 4.2.1.3): E8A73_RS13785 (WP_136921376.1, 919 aa)
  citrate = D-threo-isocitrate
- Icd, Isocitrate dehydrogenase (COG0538; EC 1.1.1.42): E8A73_RS25805 (WP_136924137.1, 464 aa)
  D-threo-isocitrate + NADP(+) = 2-oxoglutarate + CO2 + NADPH
- LeuB, Isocitrate dehydrogenase (COG0473; EC 1.1.1.42): E8A73_RS13835 (WP_136921385.1, 359 aa)
  D-threo-isocitrate + NADP(+) = 2-oxoglutarate + CO2 + NADPH
- SucA, 2-oxoglutarate dehydrogenase complex, dehydrogenase (E1) component (COG0567; EC 1.2.4.2): E8A73_RS24430 (WP_136923134.1, 972 aa)
  N(6)-[(R)-lipoyl]-L-lysyl-[protein] + 2-oxoglutarate + H(+) = N(6)-[(R)-S(8)-succinyldihydrolipoyl]-L-lysyl-[protein] + CO2
- SucD, Succinyl-CoA synthetase, alpha subunit (COG0074; EC 6.2.1.5): E8A73_RS20450 (WP_136919458.1, 289 aa)
  succinate + ATP + CoA = succinyl-CoA + ADP + phosphate
- SucC, Succinyl-CoA synthetase, beta subunit (COG0045; EC 6.2.1.5): E8A73_RS20455 (WP_136919459.1, 397 aa)
  succinate + ATP + CoA = succinyl-CoA + ADP + phosphate
- SdhA, Succinate dehydrogenase, flavoprotein subunit (COG1053; EC 1.3.5.1): E8A73_RS12785 (WP_136925462.1, 688 aa), E8A73_RS20555 (WP_136919477.1, 637 aa)
  a quinone + succinate = fumarate + a quinol
- SdhB/FrdB, Succinate dehydrogenase, Fe-S protein subunit (COG0479; EC 1.3.5.1): E8A73_RS12790 (WP_136925463.1, 276 aa), E8A73_RS20550 (WP_136919476.1, 264 aa)
  a quinone + succinate = fumarate + a quinol
- TtdA, Fumarate hydratase class I, N-terminal domain (COG1951; EC 4.2.1.2): E8A73_RS29735 (WP_136917903.1, 548 aa)
  (S)-malate = fumarate + H2O
- FumA, Fumarate hydratase class I, C-terminal domain (COG1838; EC 4.2.1.2): E8A73_RS29735 (WP_136917903.1, 548 aa)
  (S)-malate = fumarate + H2O
- FumC, Fumarase hydratase, class II (COG0114; EC 4.2.1.2): E8A73_RS20415 (WP_136919451.1, 464 aa)
  (S)-malate = fumarate + H2O
- Mdh, Malate dehydrogenase (COG0039; EC 1.1.1.37): E8A73_RS25810 (WP_136924138.1, 314 aa)
  (S)-malate + NAD(+) = oxaloacetate + NADH + H(+)
Not found in this genome: AcnB (COG1049), IcdM (COG2838), AllD (COG2055)
